Organism: Capsella grandiflora
Source: CgrandifloraCyc enzyme list, placed on PMN pathways by enzyme name (computationally predicted pathway/genome database)

Reaction steps:
1. (+)-dihydrokaempferol + NADPH + dioxygen => (+)-taxifolin + NADP+ + H2O (EC 1.14.13.21)
   enzyme: flavonoid 3'-monooxygenase, encoded by Cagra.0483s0056, Cagra.1968s0064, Cagra.3501s0124, Cagra.0050s0033, Cagra.1365s0004
2. (+)-taxifolin + dioxygen + NADPH + H+ => (+)-dihydromyricetin + NADP+ + H2O (EC 1.14.13)
   no enzyme is linked to this step in the database
3. (+)-dihydromyricetin + 2-oxoglutarate + dioxygen => myricetin + succinate + CO2 + H2O (EC 1.14.20.6)
   no enzyme is linked to this step in the database
4. S-adenosyl-L-methionine + myricetin => H+ + laricitrin + S-adenosyl-L-homocysteine (EC 2.1.1.267)
   no enzyme is linked to this step in the database
5. S-adenosyl-L-methionine + laricitrin => syringetin + S-adenosyl-L-homocysteine + H+ (EC 2.1.1.267)
   no enzyme is linked to this step in the database

Genes (5): Cagra.0483s0056, Cagra.1968s0064, Cagra.3501s0124, Cagra.0050s0033, Cagra.1365s0004

The pathway described above is: syringetin biosynthesis

Identifier: PWY-5391
Pathway class: Flavonol Biosynthesis
Linked pathways: (+)-dihydrokaempferol -> flavonol biosynthesis
Evidence in the reference record: computational

Summary (from the reference record of this pathway):
General background: The 3',5'-methylated flavonol syringetin and its precursor myricetin has been found throughout the plant kingdom (e.g. [PMID 1367884] [PMID 10856635] [PMID 14690384] [PMID 15806302] but as for many other flavonoids the glycosylated derivatives occur more frequently than their aglycons. The occurrence of laricitrin, the 3'-monomethylated derivative of myricetin and direct precursor for syringetin has been verified during metabolic profiling in plants [PMID 17002441]. That demonstrates the existence of that compound (and its glucosides) on its own, indicating that laricitrin is not merely a transient intermediate of the pathway as assumed earlier. The pharmaceutical importance for human health has been demonstrated for many flavonols (for example pinobanksin biosynthesis, kaempferol glycoside biosynthesis (Arabidopsis), rutin biosynthesis). Similar reports exist with regard to myricetin and its methylated derivatives. The therapeutic potential of these compounds are considerable, as antioxidants as well as their use as anti-inflammatory, antiartherosclerotic and antithrombotic agents that have been revealed in related animal research (reviewed by [PMID 9251891]). Moreover, myricetin was found to reduce the danger of skin cancer, indicating its usefulness as an anticarcinogen [PMID 3128399]. About the pathway: The enzymatic step(s) representing the entry towards the biosynthetic route of syringetin are catalyzed by enzymes that form the intermediate dihydromyricetin. That is the first flavonol bearing three hydroxyl groups on the flavonoid B-ring. Dihydromyricetin is the branch point flavonol that is central to both the formation of syringetin and the biosynthesis of corresponding anthocyanins such as delphinidin (see anthocyanin biosynthesis (delphinidin 3-O-glucoside)) and derivatives thereof (e.g. petunidin, hirsutin, ternatin). The enzymes catalyzing the formation of dihydromyrecetin are cytochrome P450 dependent monooxygenases that either introduce two hydroxyl groups to dihydrokaempferol (flavonoid 3',5'-hydroxylases)(e.g. [PMID 10476065]) or form that compound using the successive interconnection of flavonoid 3'-hydroxylase (e.g. [PMID 10504566]) and flavonoid 3',5'-hydroxylase (e.g. [PMID 10567704]) via dihydroquercetin. The 2-oxoglutarate dependent flavonol synthase catalyzing the formation of flavonols from dihydroflavonols (EC 1.14.11.23) have been found in several plants [PMID 16556978] [PMID 12620339] [PMID 12782296] however the specific conversion of dihyromyricetin to myricetin remains to be corroborated. The final step in the pathway, the 3'- and 5'-O-methylation forming laricitrin and syringetin, respectively is carried out by a unique O-methyltransferase (CrOMT2) that catalyzes two consecutive methylation steps on the same substrate. It was demonstrated that dihydromyricetin was also a suitable substrate for this enzyme. The methylation pattern corresponds to the glycosides and anthocyanins found in Catharanthus roseus which supports the involvement of CrOMT2 in their biosynthesis [PMID 12482447].
